A KEGG organism pathway
Organism: Patiria miniata (bat star) (Eukaryotes > Animals > other Deuterostomes > Echinoderms)
Projected from a reference pathway through KEGG orthologs, so not all of it need apply to this organism.
Only part of this genome's gene assignments is listed here.

[Reaction sequence 1 (genes listed for only part of it)]
(1) Palmitoyl-CoA => trans-Hexadec-2-enoyl-CoA. Reaction R01279.
(2) trans-Hexadec-2-enoyl-CoA <=> (S)-3-Hydroxyhexadecanoyl-CoA. (S)-3-Hydroxyhexadecanoyl-CoA <=> trans-Hexadec-2-enoyl-CoA + H2O (R04738, EC 4.2.1.17). Catalysed by enoyl-CoA hydratase / 3-hydroxyacyl-CoA dehydrogenase / 3,2-trans-enoyl-CoA isomerase: 119744426.
(3) (S)-3-Hydroxyhexadecanoyl-CoA <=> 3-Oxopalmitoyl-CoA. (S)-3-Hydroxyhexadecanoyl-CoA + NAD+ <=> 3-Oxopalmitoyl-CoA + NADH + H+ (R04737, EC 1.1.1.35). Catalysed by enoyl-CoA hydratase / 3-hydroxyacyl-CoA dehydrogenase / 3,2-trans-enoyl-CoA isomerase: 119744426.
(4) 3-Oxopalmitoyl-CoA <=> Tetradecanoyl-CoA + Acetyl-CoA. Tetradecanoyl-CoA + Acetyl-CoA <=> CoA + 3-Oxopalmitoyl-CoA (R03991, EC 2.3.1.16). Catalysed by acetyl-CoA acyltransferase 2: 119725613.
(5) Tetradecanoyl-CoA => trans-Tetradec-2-enoyl-CoA. Reaction R03990.
(6) trans-Tetradec-2-enoyl-CoA <=> (S)-3-Hydroxytetradecanoyl-CoA. (S)-3-Hydroxytetradecanoyl-CoA <=> trans-Tetradec-2-enoyl-CoA + H2O (R04740, EC 4.2.1.17). Catalysed by enoyl-CoA hydratase / 3-hydroxyacyl-CoA dehydrogenase / 3,2-trans-enoyl-CoA isomerase: 119744426.
(7) (S)-3-Hydroxytetradecanoyl-CoA <=> 3-Oxotetradecanoyl-CoA. (S)-3-Hydroxytetradecanoyl-CoA + NAD+ <=> 3-Oxotetradecanoyl-CoA + NADH (R04739, EC 1.1.1.35). Catalysed by enoyl-CoA hydratase / 3-hydroxyacyl-CoA dehydrogenase / 3,2-trans-enoyl-CoA isomerase: 119744426.
(8) 3-Oxotetradecanoyl-CoA <=> Lauroyl-CoA + Acetyl-CoA. Lauroyl-CoA + Acetyl-CoA <=> CoA + 3-Oxotetradecanoyl-CoA (R03858, EC 2.3.1.16). Catalysed by acetyl-CoA acyltransferase 2: 119725613.
(9) Lauroyl-CoA => 2-trans-Dodecenoyl-CoA. Reaction R03857.
(10) 2-trans-Dodecenoyl-CoA <=> (S)-3-Hydroxydodecanoyl-CoA. (S)-3-Hydroxydodecanoyl-CoA <=> 2-trans-Dodecenoyl-CoA + H2O (R04170, EC 4.2.1.17). Catalysed by enoyl-CoA hydratase / 3-hydroxyacyl-CoA dehydrogenase / 3,2-trans-enoyl-CoA isomerase: 119744426.
(11) (S)-3-Hydroxydodecanoyl-CoA <=> 3-Oxododecanoyl-CoA. (S)-3-Hydroxydodecanoyl-CoA + NAD+ <=> 3-Oxododecanoyl-CoA + NADH + H+ (R04741, EC 1.1.1.35). Catalysed by enoyl-CoA hydratase / 3-hydroxyacyl-CoA dehydrogenase / 3,2-trans-enoyl-CoA isomerase: 119744426.
(12) 3-Oxododecanoyl-CoA <=> Decanoyl-CoA + Acetyl-CoA. Decanoyl-CoA + Acetyl-CoA <=> CoA + 3-Oxododecanoyl-CoA (R04742, EC 2.3.1.16). Catalysed by acetyl-CoA acyltransferase 2: 119725613.
(13) Decanoyl-CoA => trans-Dec-2-enoyl-CoA. Reaction R04754.
(14) trans-Dec-2-enoyl-CoA <=> (S)-Hydroxydecanoyl-CoA. (S)-Hydroxydecanoyl-CoA <=> trans-Dec-2-enoyl-CoA + H2O (R04744, EC 4.2.1.17). Catalysed by enoyl-CoA hydratase / 3-hydroxyacyl-CoA dehydrogenase / 3,2-trans-enoyl-CoA isomerase: 119744426.
(15) (S)-Hydroxydecanoyl-CoA <=> 3-Oxodecanoyl-CoA. (S)-Hydroxydecanoyl-CoA + NAD+ <=> 3-Oxodecanoyl-CoA + NADH + H+ (R04743, EC 1.1.1.35). Catalysed by enoyl-CoA hydratase / 3-hydroxyacyl-CoA dehydrogenase / 3,2-trans-enoyl-CoA isomerase: 119744426.
(16) 3-Oxodecanoyl-CoA <=> Octanoyl-CoA + Acetyl-CoA. Octanoyl-CoA + Acetyl-CoA <=> CoA + 3-Oxodecanoyl-CoA (R03778, EC 2.3.1.16). Catalysed by acetyl-CoA acyltransferase 2: 119725613.
(17) Octanoyl-CoA => trans-Oct-2-enoyl-CoA. Reaction R03777.
(18) trans-Oct-2-enoyl-CoA <=> (S)-3-Hydroxyoctanoyl-CoA. (S)-3-Hydroxyoctanoyl-CoA <=> trans-Oct-2-enoyl-CoA + H2O (R04746, EC 4.2.1.17). Catalysed by enoyl-CoA hydratase / 3-hydroxyacyl-CoA dehydrogenase / 3,2-trans-enoyl-CoA isomerase: 119744426.
(19) (S)-3-Hydroxyoctanoyl-CoA <=> 3-Oxooctanoyl-CoA. (S)-3-Hydroxyoctanoyl-CoA + NAD+ <=> 3-Oxooctanoyl-CoA + NADH + H+ (R04745, EC 1.1.1.35). Catalysed by enoyl-CoA hydratase / 3-hydroxyacyl-CoA dehydrogenase / 3,2-trans-enoyl-CoA isomerase: 119744426.
(20) 3-Oxooctanoyl-CoA <=> Hexanoyl-CoA + Acetyl-CoA. Hexanoyl-CoA + Acetyl-CoA <=> CoA + 3-Oxooctanoyl-CoA (R04747, EC 2.3.1.16). Catalysed by acetyl-CoA acyltransferase 2: 119725613.
(21) Hexanoyl-CoA => trans-Hex-2-enoyl-CoA. Reaction R04751.
(22) trans-Hex-2-enoyl-CoA <=> (S)-Hydroxyhexanoyl-CoA. (S)-Hydroxyhexanoyl-CoA <=> trans-Hex-2-enoyl-CoA + H2O (R04749, EC 4.2.1.17). Catalysed by enoyl-CoA hydratase / 3-hydroxyacyl-CoA dehydrogenase / 3,2-trans-enoyl-CoA isomerase: 119744426.
(23) (S)-Hydroxyhexanoyl-CoA <=> 3-Oxohexanoyl-CoA. (S)-Hydroxyhexanoyl-CoA + NAD+ <=> 3-Oxohexanoyl-CoA + NADH + H+ (R04748, EC 1.1.1.35). Catalysed by enoyl-CoA hydratase / 3-hydroxyacyl-CoA dehydrogenase / 3,2-trans-enoyl-CoA isomerase: 119744426.
(24) 3-Oxohexanoyl-CoA <=> Butanoyl-CoA + Acetyl-CoA. Acetyl-CoA + Butanoyl-CoA <=> CoA + 3-Oxohexanoyl-CoA (R01177, EC 2.3.1.16). Catalysed by acetyl-CoA acyltransferase 2: 119725613.
(25) Butanoyl-CoA => Crotonoyl-CoA. Reaction R01175.
(26) Crotonoyl-CoA <=> (S)-3-Hydroxybutanoyl-CoA. (S)-3-Hydroxybutanoyl-CoA <=> Crotonoyl-CoA + H2O (R03026, EC 4.2.1.17). Catalysed by enoyl-CoA hydratase / 3-hydroxyacyl-CoA dehydrogenase / 3,2-trans-enoyl-CoA isomerase: 119744426.
(27) (S)-3-Hydroxybutanoyl-CoA <=> Acetoacetyl-CoA. (S)-3-Hydroxybutanoyl-CoA + NAD+ <=> Acetoacetyl-CoA + NADH + H+ (R01975, EC 1.1.1.35). Catalysed by enoyl-CoA hydratase / 3-hydroxyacyl-CoA dehydrogenase / 3,2-trans-enoyl-CoA isomerase: 119744426.
(28) Acetoacetyl-CoA <=> Acetyl-CoA. 2 Acetyl-CoA <=> CoA + Acetoacetyl-CoA (R00238, EC 2.3.1.16). Catalysed by acetyl-CoA acyltransferase 2: 119725613.

[Further reactions]
cis,cis-3,6-Dodecadienoyl-CoA <=> trans,cis-Lauro-2,6-dienoyl-CoA (R04756, EC 5.3.3.8). Catalysed by enoyl-CoA hydratase / 3-hydroxyacyl-CoA dehydrogenase / 3,2-trans-enoyl-CoA isomerase: 119744426.
Aldehyde <=> Fatty acid. Aldehyde + NAD+ + H2O <=> Fatty acid + NADH + H+ (R00631, EC 1.2.1.3). Catalysed by aldehyde dehydrogenase family 9 member A1: 119720729.

Name of this pathway: Fatty acid degradation - Patiria miniata (bat star)
KEGG pathway pmin00071
Class: Metabolism > Lipid metabolism
